Gluconeogenesis in Paracoccus laeviglucosivorans

Class: Carbohydrate biosynthesis. Proteins placed by automatic annotation (unreviewed entries).

Member: glucose-6-phosphate isomerase (EC 5.3.1.9). Genes: pgi (SAMN06265221_10581, A0A521CQK3)
  alpha-D-glucose 6-phosphate = beta-D-fructose 6-phosphate [RHEA:11816]
Member: triose-phosphate isomerase (EC 5.3.1.1). Genes: tpiA (SAMN06265221_105173, A0A521CU19)
  D-glyceraldehyde 3-phosphate = dihydroxyacetone phosphate [RHEA:18585]
Member: phosphoenolpyruvate carboxykinase (ATP) (EC 4.1.1.49). Genes: pckA (SAMN06265221_104301, A0A521CGS1)
  oxaloacetate + ATP = phosphoenolpyruvate + ADP + CO2 [RHEA:18617]
